Riboflavin biosynthesis in Allokutzneria albata

Class: Cofactor biosynthesis. Proteins placed by automatic annotation (unreviewed entries).

Sub-pathway: 2-hydroxy-3-oxobutyl phosphate from D-ribulose 5-phosphate
Step 1 of 1: 3,4-dihydroxy-2-butanone-4-phosphate synthase (EC 4.1.99.12); GTP cyclohydrolase II (EC 3.5.4.25). Genes: ribBA (SAMN04489726_7904, A0A1H0DN31)
  D-ribulose 5-phosphate = (2S)-2-hydroxy-3-oxobutyl phosphate + formate + H(+) [RHEA:18457]
  GTP + 4 H2O = 2,5-diamino-6-hydroxy-4-(5-phosphoribosylamino)-pyrimidine + formate + 2 phosphate + 3 H(+) [RHEA:23704]

Sub-pathway: 5-amino-6-(D-ribitylamino)uracil from GTP
Step 2 of 4: diaminohydroxyphosphoribosylaminopyrimidine deaminase (EC 3.5.4.26); 5-amino-6-(5-phosphoribosylamino)uracil reductase (EC 1.1.1.193). Genes: SAMN04489726_7902 (A0A1H0DN82)
  2,5-diamino-6-hydroxy-4-(5-phosphoribosylamino)-pyrimidine + H2O + H(+) = 5-amino-6-(5-phospho-D-ribosylamino)uracil + NH4(+) [RHEA:21868]
  5-amino-6-(5-phospho-D-ribitylamino)uracil + NADP(+) = 5-amino-6-(5-phospho-D-ribosylamino)uracil + NADPH + H(+) [RHEA:17845]

Sub-pathway: riboflavin from 2-hydroxy-3-oxobutyl phosphate and 5-amino-6-(D-ribitylamino)uracil
Step 1 of 2: 6,7-dimethyl-8-ribityllumazine synthase (EC 2.5.1.78). Genes: ribH (SAMN04489726_7905, A0A1H0DNN7)
  (2S)-2-hydroxy-3-oxobutyl phosphate + 5-amino-6-(D-ribitylamino)uracil = 6,7-dimethyl-8-(1-D-ribityl)lumazine + phosphate + 2 H2O + H(+) [RHEA:26152]
